Fatty acid activation in Lawsonella clevelandensis X1036
Subsystem of EMBL GEMs Lawsonella clevelandensis X1036, a genome-scale metabolic model of Lawsonella clevelandensis X1036. It holds 3 reactions and 1 gene.
The model file names no subsystems; reactions are grouped by the subsystem or pathway that their identifiers have in BiGG, VMH, KEGG or MetaCyc, so a group may be only a fragment of its pathway.

1. Fatty acid  CoA ligase  hexadecanoate (FACOAL160), EC 6.2.1.3
   ATP + Coenzyme A + Hexadecanoate (n-C16:0) => AMP + Palmitoyl-CoA (n-C16:0CoA) + Diphosphate  (cytosol)
   Genes: IY73_RS03150

2. Fatty acid  CoA ligase  hexadecenoate (FACOAL161)
   ATP + Coenzyme A + Hexadecenoate (n-C16:1) => AMP + Hexadecenoyl-CoA (n-C16:1CoA) + Diphosphate  (cytosol)
   Genes: IY73_RS03150

3. Fatty acid  CoA ligase  octadecenoate (FACOAL181)
   ATP + Coenzyme A + Octadecenoate (n-C18:1) => AMP + Octadecenoyl-CoA (n-C18:1CoA) + Diphosphate  (cytosol)
   Genes: IY73_RS03150